Urea degradation in Streptomyces chattanoogensis

Class: Nitrogen metabolism. Proteins placed by automatic annotation (unreviewed entries).

Sub-pathway: CO(2) and NH(3) from urea (urease route)
Step 1 of 1: urease (EC 3.5.1.5). Genes: ureC (ADL29_02885, A0A0N0H4H0), ADL29_02880 (A0A0N0H4H1), ureC (ADL29_29665, A0A0N0XS74), ureB (ADL29_29660, A0A0N0XSF3), ureA (ADL29_29655, A0A0N0XSK5), ureC (ADL29_17190, A0A0N0XWU8), ADL29_29010 (A0A0N1JW86), ureA (ADL29_17195, A0A0N1JXS5)
  urea + 2 H2O + H(+) = hydrogencarbonate + 2 NH4(+) [RHEA:20557]
